Organism: Planobispora longispora. Proteins placed by automatic annotation (unreviewed entries).

Member: ribonucleoside-diphosphate reductase (EC 1.17.4.1). Genes: nrdB (Plo01_65960, A0A8J3RQX8), Plo01_65950 (A0A8J3RU02)
  a 2'-deoxyribonucleoside 5'-diphosphate + [thioredoxin]-disulfide + H2O = a ribonucleoside 5'-diphosphate + [thioredoxin]-dithiol [RHEA:23252]

Pathway: DNA replication (genetic information processing) in Planobispora longispora.
